Pyridoxal 5'-phosphate biosynthesis in Blastococcus haudaquaticus

Class: Cofactor biosynthesis. Proteins placed by automatic annotation (unreviewed entries).

Member: pyridoxal 5'-phosphate synthase (glutamine hydrolyzing) (EC 4.3.3.6). Genes: pdxS (SAMN06272739_4021, A0A286H5V2)
  aldehydo-D-ribose 5-phosphate + D-glyceraldehyde 3-phosphate + L-glutamine = pyridoxal 5'-phosphate + L-glutamate + phosphate + 3 H2O + H(+) [RHEA:31507]
Member: pyridoxal 5'-phosphate synthase (glutamine hydrolyzing) (EC 4.3.3.6); glutaminase (EC 3.5.1.2). Genes: pdxT (SAMN06272739_4023, A0A286H5X6)
  aldehydo-D-ribose 5-phosphate + D-glyceraldehyde 3-phosphate + L-glutamine = pyridoxal 5'-phosphate + L-glutamate + phosphate + 3 H2O + H(+) [RHEA:31507]
  L-glutamine + H2O = L-glutamate + NH4(+) [RHEA:15889]
